GMP biosynthesis in Xanthomonas populi

Class: Purine metabolism. Proteins placed by automatic annotation (unreviewed entries).

Sub-pathway: GMP from XMP (L-Gln route)
Step 1 of 1: GMP synthase (glutamine-hydrolyzing) (EC 6.3.5.2). Genes: guaA (XpopCFBP1817_14625, A0A2S7ELU7)
  XMP + L-glutamine + ATP + H2O = GMP + L-glutamate + AMP + diphosphate + 2 H(+) [RHEA:11680]
